Uba3
Organism: Mus musculus (translated from human by orthology)
Identifier: Q8C878
Protein name: NEDD8-activating enzyme E1 catalytic subunit

Regulation collected from pathway and interaction resources:
- Nedd8 (Ubiquitin-like protein NEDD8) activates Uba3 [HINT, HPRD, InnateDB, Lit-BM-17, Wang; PMID 10207026, 14690597, 17220875, 18652489, 20129059, 27182664, 16620772, 21145461, 16503656]
- Ar (Androgen receptor) regulates transcription of Uba3 [HTRIdb; PMID 20610535]
- Foxp3 (Forkhead box protein P3) regulates transcription of Uba3 [HTRIdb; PMID 20554955]
- Tp53 (Cellular tumor antigen p53) induces transcription of Uba3 [HTRI, HTRIdb, DoRothEA confidence D; PMID 16980608]
- Binding partners, no direction known: Chd3 [HPRD, SPIKE; PMID 16169070]; Cpne2 [HuRI, IntAct; PMID 25416956, 32296183]; Impa2 [HuRI, IntAct; PMID 25416956, 32296183]; Nae1 [AlzPathway, BioGRID, HINT, HPRD, HuRI, Lit-BM-17, SPIKE; PMID 15192323, 12646924, 12740388, 9694792, 10207026, 10722740, 14690597, 15361859, 17220875, 18264111, 18652489, 20129059, 29973603, 17145710]; Rad23a [DOMINO, SPIKE; PMID 16712842]; Rad23b [DOMINO, SPIKE; PMID 16712842]; Uba3 [HINT, HuRI, IntAct; PMID 10207026, 12646924, 14690597, 15361859, 18652489, 25416956, 32296183]; Ube2f [HINT, Lit-BM-17, SPIKE; PMID 19250909, 32145688, 34518685, 36253371, 19549727]; Ube2m [BioGRID, HINT, HPRD, IntAct, Lit-BM-17, SPIKE; PMID 15694336, 37651876, 10207026, 15361859, 17220875, 17353931, 18652489, 19250909, 27182664, 27348078, 29547696, 29973603, 30097011, 32145688, 33961781, 35271311, 35544948, 19549727, 17145710]